# Nucleotide excision repair - Talaromyces marneffei
KEGG pathway tmf03420
Organism: Talaromyces marneffei (Eukaryotes > Fungi > Ascomycetes > Eurotiomycetes)
Derived from the reference map by orthology, which does not show that the pathway is active here.
Class: Genetic Information Processing > Replication and repair

[Genes]
EYB26_007061: uncharacterized protein [K03657; EC 5.6.2.4]
EYB26_004703: uncharacterized protein [K03868; EC 2.3.2.32]
EYB26_001826: uncharacterized protein [K10609]
EYB26_008424: uncharacterized protein [K10610]
EYB26_002601: uncharacterized protein [K10838]
EYB26_003690: uncharacterized protein [K10838]
EYB26_004551: uncharacterized protein [K10839]
EYB26_008069: uncharacterized protein [K10570]
EYB26_004901: uncharacterized protein [K10841]
EYB26_006074: uncharacterized protein [K03006; EC 2.7.7.6]
EYB26_009534: uncharacterized protein [K03010; EC 2.7.7.6]
EYB26_006261: uncharacterized protein [K03011]
EYB26_009852: uncharacterized protein [K03012]
EYB26_006125: uncharacterized protein [K03013]
EYB26_008319: uncharacterized protein [K03014]
EYB26_009446: uncharacterized protein [K03015]
EYB26_001788: uncharacterized protein [K03016]
EYB26_005739: uncharacterized protein [K03017]
EYB26_009607: uncharacterized protein [K03007]
EYB26_005417: uncharacterized protein [K03009]
EYB26_005592: uncharacterized protein [K03008]
EYB26_005604: uncharacterized protein [K02202; EC 2.7.11.22, 2.7.11.23]
EYB26_008033: uncharacterized protein [K10842]
EYB26_002216: uncharacterized protein [K06634]
EYB26_003921: uncharacterized protein [K06634]
EYB26_004296: uncharacterized protein [K10843; EC 5.6.2.4]
EYB26_002855: uncharacterized protein [K10844; EC 5.6.2.3]
EYB26_009946: uncharacterized protein [K10845]
EYB26_005388: uncharacterized protein [K03141]
EYB26_006994: uncharacterized protein [K03142]
EYB26_001535: uncharacterized protein [K03143]
EYB26_004613: uncharacterized protein [K03144]
EYB26_007924: uncharacterized protein [K10846]
EYB26_005144: uncharacterized protein [K10847]
EYB26_001299: uncharacterized protein [K07466]
EYB26_008408: uncharacterized protein [K10739]
EYB26_000340: uncharacterized protein [K10848; EC 3.1.-.-]
EYB26_001222: uncharacterized protein [K10849]
EYB26_002318: uncharacterized protein [K02327; EC 2.7.7.7]
EYB26_007102: uncharacterized protein [K02328]
EYB26_002046: uncharacterized protein [K03505]
EYB26_003330: uncharacterized protein [K02324; EC 2.7.7.7]
EYB26_001313: uncharacterized protein [K02325; EC 2.7.7.7]
EYB26_008291: uncharacterized protein [K04802]
EYB26_007316: uncharacterized protein [K10754]
EYB26_009654: uncharacterized protein [K10755]
EYB26_009819: uncharacterized protein [K10755]
EYB26_005156: uncharacterized protein [K10756]
EYB26_007313: uncharacterized protein [K10756]
EYB26_005781: uncharacterized protein [K10747; EC 6.5.1.1, 6.5.1.6, 6.5.1.7]
